Oxidative Phosphorylation in Agromyces flavus CPCC 202695
Subsystem of EMBL GEMs Agromyces flavus CPCC 202695, a genome-scale metabolic model of Agromyces flavus CPCC 202695. It holds 23 reactions and 33 genes.
The model file names no subsystems; reactions are grouped by the subsystem or pathway that their identifiers have in BiGG, VMH, KEGG or MetaCyc, so a group may be only a fragment of its pathway.

1. Calcium transport via ABC system, EC 3.6.3.8
   ATP [cytosol] + H2O [cytosol] + Calcium [extracellular space] -> ADP [cytosol] + Calcium [cytosol] + H+ [cytosol] + Phosphate [cytosol]
   Genes: WP_092674807.1

2. Cytochrome oxidase bd (ubiquinol-8: 2 protons)
   2 H+ [cytosol] + 0.5 O2 [cytosol] + Ubiquinol-8 [cytosol] -> H2O [cytosol] + Ubiquinone-8 [cytosol] + 2 H+ [extracellular space]
   Genes: WP_092670304.1 and WP_092670306.1 and WP_092670308.1 and WP_092671551.1

3. Glucose dehydrogenase (ubiquinone-8 as acceptor) (periplasm)
   Ubiquinone-8 [cytosol] + D-Glucose [periplasm] + H2O [periplasm] -> Ubiquinol-8 [cytosol] + D-Gluconate [periplasm] + H+ [periplasm]
   Genes: WP_092674430.1

4. L-Lactate dehydrogenase (ubiquinone), EC 1.1.2.3
   L-Lactate + Ubiquinone-8 -> Pyruvate + Ubiquinol-8  (cytosol)
   Genes: WP_092673452.1 or WP_092673655.1

5. Pyruvate oxidase
   H2O + Pyruvate + Ubiquinone-8 -> Acetate + CO2 + Ubiquinol-8  (cytosol)
   Genes: WP_092673095.1

6. NADH dehydrogenase (ubiquinone-8 )
   H+ + Nicotinamide adenine dinucleotide - reduced + Ubiquinone-8 -> Nicotinamide adenine dinucleotide + Ubiquinol-8  (cytosol)
   Genes: WP_092669002.1

7. NADH dehydrogenase (demethylmenaquinone-8 & 0 protons)
   2-Demethylmenaquinone 8 + H+ + Nicotinamide adenine dinucleotide - reduced -> 2-Demethylmenaquinol 8 + Nicotinamide adenine dinucleotide  (cytosol)
   Genes: WP_092669002.1

8. NADPH Quinone Reductase (Ubiquinone-8)
   H+ + Nicotinamide adenine dinucleotide phosphate - reduced + Ubiquinone-8 -> Nicotinamide adenine dinucleotide phosphate + Ubiquinol-8  (cytosol)
   Genes: WP_092668938.1 or WP_092672130.1

9. NAD transhydrogenase, EC 1.6.1.3
   Nicotinamide adenine dinucleotide + Nicotinamide adenine dinucleotide phosphate - reduced -> Nicotinamide adenine dinucleotide - reduced + Nicotinamide adenine dinucleotide phosphate  (cytosol)
   Genes: WP_092673978.1 and WP_092676458.1

10. Nitrate reductase (Ubiquinol-8)
   2 H+ [cytosol] + Nitrate [cytosol] + Ubiquinol-8 [cytosol] -> H2O [cytosol] + Nitrite [cytosol] + Ubiquinone-8 [cytosol] + 2 H+ [extracellular space]
   Genes: WP_092672346.1 and WP_092672349.1 and WP_092672352.1 and WP_092676156.1

11. Nitrite Reductase (NADH), EC 1.7.1.4
   5 H+ + 3 Nicotinamide adenine dinucleotide - reduced + Nitrite -> 2 H2O + 3 Nicotinamide adenine dinucleotide + Ammonium  (cytosol)
   Genes: (WP_092669564.1 and WP_092669576.1) or (WP_092669574.1 and WP_092669576.1 and WP_092676517.1)

12. QRr
   H+ + Nicotinamide adenine dinucleotide phosphate - reduced + Ubiquinone -> Nicotinamide adenine dinucleotide phosphate + Ubiquinol  (cytosol)
   Genes: WP_092671415.1

13. NAD(P) transhydrogenase, EC 1.6.1.1
   Nicotinamide adenine dinucleotide - reduced [cytosol] + Nicotinamide adenine dinucleotide phosphate [cytosol] + 2 H+ [extracellular space] -> 2 H+ [cytosol] + Nicotinamide adenine dinucleotide [cytosol] + Nicotinamide adenine dinucleotide phosphate - reduced [cytosol]
   Genes: WP_092673978.1 and WP_092676458.1

14. NAD(P) transhydrogenase (periplasm), EC 1.6.1.1
   Nicotinamide adenine dinucleotide - reduced [cytosol] + Nicotinamide adenine dinucleotide phosphate [cytosol] + 2 H+ [periplasm] -> 2 H+ [cytosol] + Nicotinamide adenine dinucleotide [cytosol] + Nicotinamide adenine dinucleotide phosphate - reduced [cytosol]
   Genes: WP_092673978.1 and WP_092676458.1

15. Thioredoxin reductase (NADPH), EC 1.8.1.9
   H+ + Nicotinamide adenine dinucleotide phosphate - reduced + Oxidized thioredoxin -> Nicotinamide adenine dinucleotide phosphate + Reduced thioredoxin  (cytosol)
   Genes: WP_092669352.1 or WP_092671605.1 or WP_092673932.1

16. Cytochrome b6/f complex periplasm
   2 H+ [cytosol] + 2 Plastocyanin(Cu2+) [periplasm] + Plastoquinol [periplasm] -> 4 H+ [periplasm] + 2 Plastocyanin(Cu+) [periplasm] + Plastoquinone [periplasm]

17. Cytochrome c oxidase, synechocystis (2 protons periplasm)
   4 H+ [cytosol] + 0.5 O2 [periplasm] + 2 Plastocyanin(Cu+) [periplasm] -> 2 H+ [periplasm] + H2O [periplasm] + 2 Plastocyanin(Cu2+) [periplasm]

18. NAD(P)H dehydrogenase (plastoquinone-8 & 3 protons) (periplasm)
   4 H+ [cytosol] + Nicotinamide adenine dinucleotide phosphate - reduced [cytosol] + Plastoquinone [periplasm] -> Nicotinamide adenine dinucleotide phosphate [cytosol] + 3 H+ [periplasm] + Plastoquinol [periplasm]

19. CYO1a
   2 H+ [cytosol] + 2 Ferricytochrome c [cytosol] + Ubiquinol [cytosol] -> 2 H+ [extracellular space] + 2 Ferrocytochrome c C42H53FeN8O6S2 [cytosol] + Ubiquinone [cytosol]
   Genes: WP_092670114.1 and WP_092670116.1 and WP_092670118.1

20. CYO1b
   0.5 O2 + 2 Ferrocytochrome c C42H53FeN8O6S2 -> H2O + 2 Ferricytochrome c  (cytosol)
   Genes: WP_092669923.1 and WP_092670112.1 and WP_092670124.1 and WP_092670126.1

21. L-Lactate dehydrogenase (menaquinone), EC 1.1.2.3
   L-Lactate + Menaquinone 8 -> Menaquinol 8 + Pyruvate  (cytosol)
   Genes: WP_092673452.1 or WP_092673655.1

22. Nitrate reductase (Menaquinol-8)
   2 H+ [cytosol] + Menaquinol 8 [cytosol] + Nitrate [cytosol] -> H2O [cytosol] + Menaquinone 8 [cytosol] + Nitrite [cytosol] + 2 H+ [extracellular space]
   Genes: WP_092672346.1 and WP_092672349.1 and WP_092672352.1 and WP_092676156.1

23. NADH dehydrogenase (menaquinone-8 & 0 protons)
   H+ + Menaquinone 8 + Nicotinamide adenine dinucleotide - reduced -> Menaquinol 8 + Nicotinamide adenine dinucleotide  (cytosol)
   Genes: WP_092669002.1

Genes: WP_092674807.1, WP_092670114.1, WP_092670116.1, WP_092670118.1, WP_092669923.1, WP_092670112.1, WP_092670124.1, WP_092670126.1, WP_092670304.1, WP_092670306.1, WP_092670308.1, WP_092671551.1, WP_092674430.1, WP_092673452.1, WP_092673655.1, WP_092669002.1, WP_092668938.1, WP_092672130.1, WP_092673978.1, WP_092676458.1, WP_092672346.1, WP_092672349.1, WP_092672352.1, WP_092676156.1, WP_092669564.1, WP_092669576.1, WP_092669574.1, WP_092676517.1, WP_092673095.1, WP_092671415.1, WP_092669352.1, WP_092671605.1, WP_092673932.1